L-lysine biosynthesis via DAP pathway in Winogradskyella thalassocola

Class: Amino-acid biosynthesis. Proteins placed by automatic annotation (unreviewed entries).

Sub-pathway: (S)-tetrahydrodipicolinate from L-aspartate
Step 1 of 4: aspartate kinase (EC 2.7.2.4). Genes: SAMN04489796_101768 (A0A1G7XMK9)
  L-aspartate + ATP = 4-phospho-L-aspartate + ADP [RHEA:23776]
Step 1 of 4: aspartate kinase (EC 2.7.2.4); homoserine dehydrogenase (EC 1.1.1.3). Genes: SAMN04489796_109115 (A0A1G8JLE4)
  L-aspartate + ATP = 4-phospho-L-aspartate + ADP [RHEA:23776]
  L-homoserine + NADP(+) = L-aspartate 4-semialdehyde + NADPH + H(+) [RHEA:15761]
  L-homoserine + NAD(+) = L-aspartate 4-semialdehyde + NADH + H(+) [RHEA:15757]
Step 2 of 4: aspartate-semialdehyde dehydrogenase (EC 1.2.1.11). Genes: asd (SAMN04489796_101630, A0A1G7X854)
  L-aspartate 4-semialdehyde + phosphate + NADP(+) = 4-phospho-L-aspartate + NADPH + H(+) [RHEA:24284]
Step 3 of 4: 4-hydroxy-tetrahydrodipicolinate synthase (EC 4.3.3.7). Genes: dapA (SAMN04489796_10839, A0A1G8IR55)
  L-aspartate 4-semialdehyde + pyruvate = (2S,4S)-4-hydroxy-2,3,4,5-tetrahydrodipicolinate + H2O + H(+) [RHEA:34171]
Step 4 of 4: 4-hydroxy-tetrahydrodipicolinate reductase (EC 1.17.1.8). Genes: dapB (SAMN04489796_10585, A0A1G8G430)
  (S)-2,3,4,5-tetrahydrodipicolinate + NAD(+) + H2O = (2S,4S)-4-hydroxy-2,3,4,5-tetrahydrodipicolinate + NADH + H(+) [RHEA:35323]
  (S)-2,3,4,5-tetrahydrodipicolinate + NADP(+) + H2O = (2S,4S)-4-hydroxy-2,3,4,5-tetrahydrodipicolinate + NADPH + H(+) [RHEA:35331]

Sub-pathway: DL-2,6-diaminopimelate from LL-2,6-diaminopimelate
Step 1 of 1: diaminopimelate epimerase (EC 5.1.1.7). Genes: dapF (SAMN04489796_10815, A0A1G8IM63)
  (2S,6S)-2,6-diaminopimelate = meso-2,6-diaminopimelate [RHEA:15393]

Sub-pathway: L-lysine from DL-2,6-diaminopimelate
Step 1 of 1: diaminopimelate decarboxylase (EC 4.1.1.20). Genes: lysA (SAMN04489796_10473, A0A1G8EY34)
  meso-2,6-diaminopimelate + H(+) = L-lysine + CO2 [RHEA:15101]
